EMBL GEMs Skermania piniformis NBRC 15059: Tyrosine, Tryptophan, and Phenylalanine Metabolism
Organism: Skermania piniformis NBRC 15059
20 reactions and 17 genes.
The model file names no subsystems; reactions are grouped by the subsystem or pathway that their identifiers have in BiGG, VMH, KEGG or MetaCyc, so a group may be only a fragment of its pathway.

1. 3-deoxy-D-arabino-heptulosonate 7-phosphate synthetase (DDPA), EC 2.5.1.54
   D-Erythrose 4-phosphate + H2O + Phosphoenolpyruvate -> 2-Dehydro-3-deoxy-D-arabino-heptonate 7-phosphate + Phosphate  (cytosol)
   Genes: WP_066472638.1 or WP_066473060.1

2. 3-dehydroquinate synthase (DHQS), EC 4.2.3.4
   2-Dehydro-3-deoxy-D-arabino-heptonate 7-phosphate -> 3-Dehydroquinate + Phosphate  (cytosol)
   Genes: WP_083529873.1

3. 3-dehydroquinate dehydratase, irreversible (DHQTi), EC 4.2.1.10
   3-Dehydroquinate -> 3-Dehydroshikimate + H2O  (cytosol)
   Genes: WP_066469293.1

4. Shikimate dehydrogenase (SHK3Dr), EC 1.1.1.282
   3-Dehydroshikimate + H+ + NADPH <-> NADP+ + Shikimate  (cytosol)
   Genes: WP_066468154.1

5. Shikimate kinase (SHKK), EC 2.7.1.71
   ATP + Shikimate -> ADP + H+ + Shikimate 5-phosphate  (cytosol)
   Genes: WP_066468312.1

6. 3-phosphoshikimate 1-carboxyvinyltransferase (PSCVT), EC 2.5.1.19
   Phosphoenolpyruvate + Shikimate 5-phosphate <-> 5-O-(1-Carboxyvinyl)-3-phosphoshikimate + Phosphate  (cytosol)
   Genes: WP_066472835.1

7. Chorismate synthase (CHORS), EC 4.2.3.5
   5-O-(1-Carboxyvinyl)-3-phosphoshikimate -> Chorismate + Phosphate  (cytosol)
   Genes: WP_066468156.1

8. Anthranilate synthase (ANS), EC 4.1.3.27
   Chorismate + L-Glutamine -> Anthranilate + L-Glutamate + H+ + Pyruvate  (cytosol)
   Genes: WP_066470765.1

9. Anthranilate phosphoribosyltransferase (ANPRT), EC 2.4.2.18
   Anthranilate + 5-Phospho-alpha-D-ribose 1-diphosphate -> Diphosphate + N-(5-Phospho-D-ribosyl)anthranilate  (cytosol)
   Genes: WP_066469183.1

10. Phosphoribosylanthranilate isomerase (irreversible) (PRAIi), EC 5.3.1.24
   N-(5-Phospho-D-ribosyl)anthranilate -> 1-(2-Carboxyphenylamino)-1-deoxy-D-ribulose 5-phosphate  (cytosol)

11. Indole-3-glycerol-phosphate synthase (IGPS), EC 4.1.1.48
   1-(2-Carboxyphenylamino)-1-deoxy-D-ribulose 5-phosphate + H+ -> C'-(3-Indolyl)-glycerol 3-phosphate + CO2 + H2O  (cytosol)
   Genes: WP_066470761.1

12. Tryptophan synthase (indoleglycerol phosphate) (TRPS1), EC 4.2.1.20
   C'-(3-Indolyl)-glycerol 3-phosphate + L-Serine -> Glyceraldehyde 3-phosphate + H2O + L-Tryptophan  (cytosol)
   Genes: WP_083530074.1 and WP_083530075.1

13. Tryptophan synthase (indoleglycerol phosphate) (TRPS3), EC 4.2.1.20
   C'-(3-Indolyl)-glycerol 3-phosphate -> Glyceraldehyde 3-phosphate + Indole  (cytosol)
   Genes: WP_083530074.1 and WP_083530075.1

14. Tryptophan synthase (indole) (TRPS2), EC 4.2.1.20
   Indole + L-Serine -> H2O + L-Tryptophan  (cytosol)
   Genes: WP_066470883.1 or (WP_083530074.1 and WP_083530075.1)

15. Phenylalanine transaminase (PHETA1), EC 2.6.1.9
   2-Oxoglutarate + L-Phenylalanine <-> L-Glutamate + Phenylpyruvate  (cytosol)
   Genes: WP_066469485.1

16. Tyrosine transaminase (TYRTA), EC 2.6.1.1, 2.6.1.5, 2.6.1.57
   2-Oxoglutarate + L-Tyrosine <-> 3-(4-Hydroxyphenyl)pyruvate + L-Glutamate  (cytosol)
   Genes: WP_066469485.1

17. Chorismate mutase (CHORM), EC 5.4.99.5
   Chorismate -> Prephenate  (cytosol)

18. Prephenate dehydrogenase (PPND), EC 1.3.1.12
   NAD+ + Prephenate -> 3-(4-Hydroxyphenyl)pyruvate + CO2 + NADH  (cytosol)
   Genes: WP_066467013.1

19. Prephenate dehydratase (PPNDH), EC 4.2.1.91
   H+ + Prephenate -> CO2 + H2O + Phenylpyruvate  (cytosol)
   Genes: WP_066471939.1

20. Indole 3 pyruvate decarboxylase (INDPYRD), EC 4.1.1.74
   H+ + Indolepyruvate <-> CO2 + Indole 3 acetaldehyde  (cytosol)

Genes: WP_066469183.1, WP_066470765.1, WP_066468156.1, WP_066472638.1, WP_066473060.1, WP_083529873.1, WP_066469293.1, WP_066470761.1, WP_066469485.1, WP_066467013.1, WP_066471939.1, WP_066472835.1, WP_066468154.1, WP_066468312.1, WP_083530074.1, WP_083530075.1, WP_066470883.1